One subsystem of EMBL GEMs Polaromonas naphthalenivorans CJ2, a genome-scale metabolic model of Polaromonas naphthalenivorans CJ2: 11 reactions and 14 genes.
The model file names no subsystems; reactions are grouped by the subsystem or pathway that their identifiers have in BiGG, VMH, KEGG or MetaCyc, so a group may be only a fragment of its pathway.

1. N-Formyl-L-glutamate amidohydrolase, EC 3.5.1.68
   H2O + N-Formyl-L-glutamate => Formate + L-Glutamate + 2 H+  (cytosol)
   Genes: WP_011801921.1

2. Histidinol-phosphate transaminase, EC 2.6.1.9
   L-Glutamate + 3-(Imidazol-4-yl)-2-oxopropyl phosphate => 2-Oxoglutarate + L-Histidinol phosphate  (cytosol)
   Genes: WP_011800111.1

3. Histidinol-phosphatase, EC 3.1.3.15
   H2O + L-Histidinol phosphate => L-Histidinol + Phosphate  (cytosol)
   Genes: WP_041376467.1

4. Histidinol dehydrogenase, EC 1.1.1.23
   H2O + L-Histidinol + 2 NAD+ => 3 H+ + L-Histidine + 2 NADH  (cytosol)
   Genes: WP_011800110.1

5. Phosphoribosylpyrophosphate synthetase, EC 2.7.6.1
   ATP + Alpha-D-Ribose 5-phosphate <=> AMP + H+ + 5-Phospho-alpha-D-ribose 1-diphosphate  (cytosol)
   Genes: WP_011800310.1

6. ATP phosphoribosyltransferase, EC 2.4.2.17
   ATP + 5-Phospho-alpha-D-ribose 1-diphosphate => Diphosphate + 1-(5-Phosphoribosyl)-ATP  (cytosol)
   Genes: WP_011800109.1

7. Phosphoribosyl-ATP pyrophosphatase, EC 3.6.1.31
   H2O + 1-(5-Phosphoribosyl)-ATP => H+ + Diphosphate + 1-(5-Phosphoribosyl)-AMP  (cytosol)
   Genes: WP_041376972.1

8. Phosphoribosyl-AMP cyclohydrolase, EC 3.5.4.19
   H2O + 1-(5-Phosphoribosyl)-AMP => 1-(5-Phosphoribosyl)-5-[(5-phosphoribosylamino)methylideneamino]imidazole-4-carboxamide  (cytosol)
   Genes: WP_011800116.1

9. 1-(5-phosphoribosyl)-5-[(5-phosphoribosylamino)methylideneamino)imidazole-4-carboxamide isomerase, EC 5.3.1.16
   1-(5-Phosphoribosyl)-5-[(5-phosphoribosylamino)methylideneamino]imidazole-4-carboxamide <=> 5-[(5-phospho-1-deoxyribulos-1-ylamino)methylideneamino]-1-(5-phosphoribosyl)imidazole-4-carboxamide  (cytosol)
   Genes: WP_011800114.1

10. Imidazole-glycerol-3-phosphate synthase, EC 4.1.3.-
   L-Glutamine + 5-[(5-phospho-1-deoxyribulos-1-ylamino)methylideneamino]-1-(5-phosphoribosyl)imidazole-4-carboxamide => 5-Amino-1-(5-Phospho-D-ribosyl)imidazole-4-carboxamide + D-erythro-1-(Imidazol-4-yl)glycerol 3-phosphate + L-Glutamate + H+  (cytosol)
   Genes: WP_011802492.1 or WP_011802493.1 or (WP_011800115.1 and WP_041376498.1) or (WP_011802492.1 and WP_011802493.1)

11. Imidazoleglycerol-phosphate dehydratase, EC 4.2.1.19
   D-erythro-1-(Imidazol-4-yl)glycerol 3-phosphate => H2O + 3-(Imidazol-4-yl)-2-oxopropyl phosphate  (cytosol)
   Genes: WP_011800112.1

Genes: WP_011800109.1, WP_011800110.1, WP_041376467.1, WP_011800111.1, WP_011802492.1, WP_011802493.1, WP_011800115.1, WP_041376498.1, WP_011800112.1, WP_011801921.1, WP_011800116.1, WP_041376972.1, WP_011800114.1, WP_011800310.1

Subsystem: Histidine metabolism